Heme O biosynthesis in Mesorhizobium neociceri

Class: Porphyrin-containing compound metabolism. Proteins placed by automatic annotation (unreviewed entries).

Sub-pathway: heme O from protoheme
Step 1 of 1: heme o synthase (EC 2.5.1.141). Genes: ctaB (H0241_04070, A0A838B0S4), ctaB (H0241_14370, A0A838B5U0)
  heme b + (2E,6E)-farnesyl diphosphate + H2O = Fe(II)-heme o + diphosphate [RHEA:28070]
